Peptidoglycan biosynthesis in Hyphomonas pacifica

Class: Cell wall biogenesis. Proteins placed by automatic annotation (unreviewed entries).

Member: D-alanine--D-alanine ligase (EC 6.3.2.4). Genes: ddl (HY3_00265, A0A062U5S2)
  2 D-alanine + ATP = D-alanyl-D-alanine + ADP + phosphate + H(+) [RHEA:11224]
Member: UDP-N-acetylmuramate dehydrogenase (EC 1.3.1.98). Genes: murB (HY3_00275, A0A062TYG6)
  UDP-N-acetyl-alpha-D-muramate + NADP(+) = UDP-N-acetyl-3-O-(1-carboxyvinyl)-alpha-D-glucosamine + NADPH + H(+) [RHEA:12248]
Member: glutamate racemase (EC 5.1.1.3). Genes: murI (HY3_03875, A0A062TUX7)
  L-glutamate = D-glutamate [RHEA:12813]
Member: UDP-N-acetylmuramoyl-L-alanine--D-glutamate ligase (EC 6.3.2.9). Genes: murD (HY3_03590, A0A062U0S8)
  UDP-N-acetyl-alpha-D-muramoyl-L-alanine + D-glutamate + ATP = UDP-N-acetyl-alpha-D-muramoyl-L-alanyl-D-glutamate + ADP + phosphate + H(+) [RHEA:16429]
Member: UDP-N-acetylglucosamine 1-carboxyvinyltransferase (EC 2.5.1.7). Genes: murA (HY3_12370, A0A8B2PKI8)
  phosphoenolpyruvate + UDP-N-acetyl-alpha-D-glucosamine = UDP-N-acetyl-3-O-(1-carboxyvinyl)-alpha-D-glucosamine + phosphate [RHEA:18681]
Member: UDP-N-acetylmuramate--L-alanine ligase (EC 6.3.2.8). Genes: murC (HY3_03610, A0A062TZG4)
  UDP-N-acetyl-alpha-D-muramate + L-alanine + ATP = UDP-N-acetyl-alpha-D-muramoyl-L-alanine + ADP + phosphate + H(+) [RHEA:23372]
Member: UDP-N-acetylmuramoyl-L-alanyl-D-glutamate--2,6-diaminopimelate ligase (EC 6.3.2.13). Genes: murE (HY3_03575, A0A062TUR1)
  UDP-N-acetyl-alpha-D-muramoyl-L-alanyl-D-glutamate + meso-2,6-diaminopimelate + ATP = UDP-N-acetyl-alpha-D-muramoyl-L-alanyl-gamma-D-glutamyl-meso-2,6-diaminopimelate + ADP + phosphate + H(+) [RHEA:23676]
Member: peptidoglycan glycosyltransferase (EC 2.4.99.28). Genes: HY3_06355 (A0A062TNK1), HY3_12060 (A0A062TRK0), mtgA (HY3_00545, A0A062U425), HY3_00730 (A0A8B2PYT5)
  [GlcNAc-(1->4)-Mur2Ac(oyl-L-Ala-gamma-D-Glu-L-Lys-D-Ala-D-Ala)](n)-di-trans,octa-cis-undecaprenyl diphosphate + beta-D-GlcNAc-(1->4)-Mur2Ac(oyl-L-Ala-gamma-D-Glu-L-Lys-D-Ala-D-Ala)-di-trans,octa-cis-undecaprenyl diphosphate = [GlcNAc-(1->4)-Mur2Ac(oyl-L-Ala-gamma-D-Glu-L-Lys-D-Ala-D-Ala)](n+1)-di-trans,octa-cis-undecaprenyl diphosphate + di-trans,octa-cis-undecaprenyl diphosphate + H(+) [RHEA:23708]
Member: UDP-N-acetylmuramoyl-tripeptide--D-alanyl-D-alanine ligase (EC 6.3.2.10). Genes: murF (HY3_03580, A0A062TW96)
  D-alanyl-D-alanine + UDP-N-acetyl-alpha-D-muramoyl-L-alanyl-gamma-D-glutamyl-meso-2,6-diaminopimelate + ATP = UDP-N-acetyl-alpha-D-muramoyl-L-alanyl-gamma-D-glutamyl-meso-2,6-diaminopimeloyl-D-alanyl-D-alanine + ADP + phosphate + H(+) [RHEA:28374]
Member: phospho-N-acetylmuramoyl-pentapeptide-transferase (EC 2.7.8.13). Genes: mraY (HY3_03585, A0A062TZF9)
  UDP-N-acetyl-alpha-D-muramoyl-L-alanyl-gamma-D-glutamyl-meso-2,6-diaminopimeloyl-D-alanyl-D-alanine + di-trans,octa-cis-undecaprenyl phosphate = di-trans,octa-cis-undecaprenyl diphospho-N-acetyl-alpha-D-muramoyl-L-alanyl-D-glutamyl-meso-2,6-diaminopimeloyl-D-alanyl-D-alanine + UMP [RHEA:28386]
Member: undecaprenyldiphospho-muramoylpentapeptide beta-N-acetylglucosaminyltransferase (EC 2.4.1.227). Genes: murG (HY3_03600, A0A062TUR6)
  di-trans,octa-cis-undecaprenyl diphospho-N-acetyl-alpha-D-muramoyl-L-alanyl-D-glutamyl-meso-2,6-diaminopimeloyl-D-alanyl-D-alanine + UDP-N-acetyl-alpha-D-glucosamine = di-trans,octa-cis-undecaprenyl diphospho-[N-acetyl-alpha-D-glucosaminyl-(1->4)]-N-acetyl-alpha-D-muramoyl-L-alanyl-D-glutamyl-meso-2,6-diaminopimeloyl-D-alanyl-D-alanine + UDP + H(+) [RHEA:31227]
Other members. Genes: HY3_10945 (A0A062TXM5), HY3_09065 (A0A062U2B5), murJ (HY3_08775, A0A062U8A0)
